A KEGG organism pathway
Organism: Paenibacillus swuensis (Prokaryotes > Bacteria > Bacilli > Paenibacillus)
Genes are placed on KEGG's reference pathway by orthology. The organism may not use every step.
Only part of this genome's gene assignments is listed here.

Genes
* SY83_15040: phospho-N-acetylmuramoyl-pentapeptide-transferase [K01000; EC 2.7.8.13]
* SY83_13210: alanine racemase [K01775; EC 5.1.1.1]
* ddl (SY83_02750): D-alanine--D-alanine ligase [K01921; EC 6.3.2.4]
* SY83_15035: UDP-N-acetylmuramoyl-tripeptide--D-alanyl-D-alanine ligase [K01929; EC 6.3.2.10]
* SY83_15055: UDP-diphospho-muramoylpentapeptide beta-N-acetylglucosaminyltransferase [K02563; EC 2.4.1.227]
* SY83_09610: hypothetical protein [K07260; EC 3.4.17.14]
* SY83_04015: vancomycin resistance protein VanW [K18346]

Name of this pathway: Vancomycin resistance - Paenibacillus swuensis
KEGG pathway pswu01502
Class: Human Diseases > Drug resistance: antimicrobial
